A KEGG organism pathway
Organism: Acidiphilium multivorum (Prokaryotes > Bacteria > Alphaproteobacteria > Acidiphilium)
Genes are placed on KEGG's reference pathway by orthology. The organism may not use every step.
Only part of this genome's gene assignments is listed here.

## Reactions
* L-Alanine <=> D-Alanine (R00401, EC 5.1.1.1). Catalysed by alanine racemase: alr (ACMV_32110).
* D-Alanine => D-Alanyl-D-alanine. ATP + 2 D-Alanine <=> ADP + Orthophosphate + D-Alanyl-D-alanine (R01150, EC 6.3.2.4). Catalysed by D-alanine-D-alanine ligase: ddl (ACMV_00900).
* D-Glutamine => D-Glutamate. D-Glutamine + H2O <=> D-Glutamate + Ammonia (R01579, EC 3.5.1.2). Catalysed by phosphoribosylformylglycinamidine synthase subunit PurQ / glutaminase: purQ (ACMV_29900).
* D-Glutamate => UDP-N-acetylmuramoyl-L-alanyl-D-glutamate. ATP + UDP-N-acetylmuramoyl-L-alanine + D-Glutamate <=> ADP + Orthophosphate + UDP-N-acetylmuramoyl-L-alanyl-D-glutamate (R02783, EC 6.3.2.9). Catalysed by UDP-N-acetylmuramoylalanine--D-glutamate ligase: murD (ACMV_00850).
* LL-2,6-Diaminoheptanedioate <=> meso-2,6-Diaminoheptanedioate (R02735, EC 5.1.1.7). Catalysed by diaminopimelate epimerase: dapF (ACMV_28180).
* meso-2,6-Diaminoheptanedioate => L-Lysine. meso-2,6-Diaminoheptanedioate <=> L-Lysine + CO2 (R00451, EC 4.1.1.20). Catalysed by diaminopimelate decarboxylase: lysA (ACMV_11280).

This pathway is D-Amino acid metabolism - Acidiphilium multivorum.
KEGG pathway amv00470
Class: Metabolism > Metabolism of other amino acids
